Pathway: Glycosylphosphatidylinositol (GPI)-anchor biosynthesis - Euwallacea fornicatus (polyphagous shot-hole borer)
KEGG pathway efor00563
Organism: Euwallacea fornicatus (polyphagous shot-hole borer) (Eukaryotes > Animals > Insects > Coleoptera)
Projected from a reference pathway through KEGG orthologs, so not all of it need apply to this organism.
Only part of this genome's gene assignments is listed here.
Class: Metabolism > Glycan biosynthesis and metabolism

Cell surface proteins can be attached to the cell membrane via the glycolipid structure called glycosylphosphatidylinositol (GPI) anchor. Hundreds of GPI-anchored proteins have been identified in many eukaryotes ranging from protozoa and fungi to mammals. All protein-linked GPI anchors share a common core structure, characterized by the substructure Man (a1-4) GlcN (a1-6) myo-inositol-1P-lipid. Biosynthesis of GPI anchors proceeds in three stages: (i) preassembly of a GPI precursor in the ER membrane, (ii) attachment of the GPI to the C-terminus of a newly synthesized protein in the lumen of the ER, and (iii) lipid remodeling and/or carbohydrate side-chain modifications in the ER and the Golgi. Defects of GPI anchor biosynthesis gene result in a genetic disorder, paroxysmal nocturnal hemoglobinuria.

## GPI-anchor remodeling (module M00983, complete in this genome)
1) C22970 => C22971. C22970 + H2O <=> C22971 + Hexadecanoic acid (R13398, EC 3.-.-.-). Catalysed by GPI inositol-deacylase: PGAP1 (136340092).
2) C22971 => C22963. C22971 + H2O <=> C22963 + Ethanolamine phosphate (R13399, EC 3.1.-.-). Catalysed by ethanolamine phosphate phosphodiesterase: PGAP5 (136341914).
3) C22963 => C22964. C22963 + H2O <=> C22964 + Unsaturated fatty acid (R13394, EC 3.1.1.-). Catalysed by post-GPI attachment to proteins factor 3: PGAP3 (136348613).
4) C22964 => C22965. Reaction R13396.

## GPI-anchor biosynthesis, core oligosaccharide (module M00065, partly present)
1) 1-Phosphatidyl-D-myo-inositol => (GlcNAc)1 (Ino-P)1. UDP-N-acetyl-D-glucosamine + 1-Phosphatidyl-D-myo-inositol <=> UDP + G00143 (R05916, EC 2.4.1.198). Catalysed by phosphatidylinositol N-acetylglucosaminyltransferase subunit A: PIG-A (136344195); phosphatidylinositol N-acetylglucosaminyltransferase subunit H: 136347187; phosphatidylinositol N-acetylglucosaminyltransferase subunit C: PIG-C (136341955); phosphatidylinositol N-acetylglucosaminyltransferase subunit Q: PIG-Q (136340000).
2) (GlcNAc)1 (Ino-P)1 => (GlcN)1 (Ino-P)1. G00143 + H2O <=> G00144 + Acetate (R05917, EC 3.5.1.89). Catalysed by N-acetylglucosaminylphosphatidylinositol deacetylase: PIG-L (136342647).
3) (GlcN)1 (Ino-P)1 => (GlcN)1 (Ino(acyl)-P)1. Reaction R05918.
4) (GlcN)1 (Ino(acyl)-P)1 => (GlcN)1 (Ino(acyl)-P)1 (Man)1. Dolichyl phosphate D-mannose + G00145 <=> Dolichyl phosphate + G00146 (R05919, EC 2.4.1.-). Catalysed by GPI mannosyltransferase 1 subunit M: PIG-M (136346318); GPI mannosyltransferase 1 subunit X: PIG-X (136340447).
5) (GlcN)1 (Ino(acyl)-P)1 (Man)1 <=> (GlcN)1 (Ino(acyl)-P)1 (Man)2. G00146 + Dolichyl phosphate D-mannose <=> G13128 + Dolichyl phosphate (R12350, EC 2.4.1.-). Catalysed by GPI mannosyltransferase 2: PIG-V (136339249).
6) (GlcN)1 (Ino(acyl)-P)1 (Man)2 <=> (GlcN)1 (Ino(acyl)-P)1 (Man)2 (EtN)1 (P)1. G13128 + Phosphatidylethanolamine <=> G00148 + 1,2-Diacyl-sn-glycerol (R12351, EC 2.7.-.-). Catalysed by GPI ethanolamine phosphate transferase 1: 136346677.
7) (GlcN)1 (Ino(acyl)-P)1 (Man)2 (EtN)1 (P)1 => (GlcN)1 (Ino(acyl)-P)1 (Man)3 (EtN)1 (P)1. Dolichyl phosphate D-mannose + G00148 <=> Dolichyl phosphate + G00149 (R05922, EC 2.4.1.-). Catalysed by GPI mannosyltransferase 3: PIG-B (136343193).
8) (GlcN)1 (Ino(acyl)-P)1 (Man)3 (EtN)1 (P)1 => (GlcN)1 (Ino(acyl)-P)1 (Man)3 (EtN)2 (P)2. Phosphatidylethanolamine + G00149 <=> 1,2-Diacyl-sn-glycerol + G13044 (R08107, EC 2.7.-.-). Catalysed by GPI ethanolamine phosphate transferase 2/3 subunit F: PIG-F (136344774); GPI ethanolamine phosphate transferase 3 subunit O: PIG-O (136345964).
9) (GlcN)1 (Ino(acyl)-P)1 (Man)3 (EtN)2 (P)2 => (GlcN)1 (Ino(acyl)-P)1 (Man)3 (EtN)3 (P)3. Phosphatidylethanolamine + G13044 <=> 1,2-Diacyl-sn-glycerol + G13152 (R12702, EC 2.7.-.-). Catalysed by GPI ethanolamine phosphate transferase 2/3 subunit F: PIG-F; ethanolamine phosphate transferase 2 subunit G: PIG-G (136342180).

## Further reactions
  Dolichyl phosphate D-mannose + (GlcN)1 (Ino(acyl)-P)1 (Man)3 (EtN)1 (P)1 => (GlcN)1 (Ino(acyl)-P)1 (Man)4 (EtN)1 (P)1. Dolichyl phosphate D-mannose + G00149 <=> Dolichyl phosphate + G00140 (R07129, EC 2.4.1.-). Catalysed by GPI mannosyltransferase 4: PIG-Z (136340916).
  (GlcN)1 (Ino(acyl)-P)1 (Man)4 (EtN)1 (P)1 + Phosphatidylethanolamine => (GlcN)1 (Ino(acyl)-P)1 (Man)4 (EtN)2 (P)2. Phosphatidylethanolamine + G00140 <=> 1,2-Diacyl-sn-glycerol + G00141 (R05923, EC 2.7.-.-). Catalysed by GPI ethanolamine phosphate transferase 2/3 subunit F: PIG-F; GPI ethanolamine phosphate transferase 3 subunit O: PIG-O.
  (GlcN)1 (Ino(acyl)-P)1 (Man)4 (EtN)2 (P)2 + Phosphatidylethanolamine => (GlcN)1 (Ino(acyl)-P)1 (Man)4 (EtN)3 (P)3. Phosphatidylethanolamine + G00141 <=> 1,2-Diacyl-sn-glycerol + G00151 (R05924, EC 2.7.-.-). Catalysed by GPI ethanolamine phosphate transferase 2/3 subunit F: PIG-F; ethanolamine phosphate transferase 2 subunit G: PIG-G.
  C22972 => Hexadecanoic acid + C22966. C22972 + H2O <=> C22966 + Hexadecanoic acid (R12687, EC 3.-.-.-). Catalysed by GPI inositol-deacylase: PGAP1.
  C22966 => C22967. C22966 + H2O <=> C22967 + Unsaturated fatty acid (R13395, EC 3.1.1.-). Catalysed by post-GPI attachment to proteins factor 3: PGAP3.

## Other genes on the map
  GAA1 (136339715): GPI-anchor transamidase subunit GAA1 [K05289]
  PIG-K (136342054): GPI-anchor transamidase subunit K [K05290]
  PIG-S (136348769): GPI-anchor transamidase subunit S [K05291]
  PIG-T (136346443): GPI-anchor transamidase subunit T [K05292]
  PIG-U (136341609): GPI-anchor transamidase subunit U [K05293]

## Modules complete in this genome
  GPI-anchor remodeling (M00983)
